Organism: Fusarium verticillioides 7600. Proteins placed by automatic annotation (unreviewed entries).

Sub-pathway: 2-hydroxy-3-oxobutyl phosphate from D-ribulose 5-phosphate
Step 1 of 1: 3,4-dihydroxy-2-butanone-4-phosphate synthase (EC 4.1.99.12). Genes: FVEG_02121 (W7LKZ4)
  D-ribulose 5-phosphate = (2S)-2-hydroxy-3-oxobutyl phosphate + formate + H(+) [RHEA:18457]

Sub-pathway: riboflavin from 2-hydroxy-3-oxobutyl phosphate and 5-amino-6-(D-ribitylamino)uracil
Step 1 of 2: 6,7-dimethyl-8-ribityllumazine synthase (EC 2.5.1.78). Genes: FVEG_01289 (W7LEB4)
  (2S)-2-hydroxy-3-oxobutyl phosphate + 5-amino-6-(D-ribitylamino)uracil = 6,7-dimethyl-8-(1-D-ribityl)lumazine + phosphate + 2 H2O + H(+) [RHEA:26152]

Pathway: riboflavin biosynthesis (cofactor biosynthesis) in Fusarium verticillioides 7600.
